umbelliferone biosynthesis

Organism: Manihot esculenta
Source: CassavaCyc enzyme list, placed on PMN pathways by enzyme name (computationally predicted pathway/genome database)

Identifier: PWY-6982
Pathway class: Coumarins Biosynthesis
Linked pathways: 4-coumarate -> phenylpropanoid biosynthesis, initial reactions
Evidence in the reference record: computational

Summary (from the reference record of this pathway):
Umbelliferone is a coumarin found in all higher plants and an important intermediate in the synthesis of more complex derivatives, such as poly-hydroxylated/methoxylated/prenylated coumarins, furanocoumarins and pyranocoumarins. Early tracer experiments performed with Anthoxanthum nitens (vanilla grass) and Melilotus officinalis [PMID 13805037] and with Lavandula angustifolia (lavender) [PMID 13873722] showed that cinnamate is incorporated into coumarin and 7-hydroxycoumarins and that para-hydroxylation was a prerequisite for ortho-hydroxylation. These observations lead to proposing that umbelliferone is formed after the ortho-hydroxylation of 4-coumarate that leads to synthesis of 2,4-dihydroxycinnamate, and that the latter is subsequently transformed into umbelliferone by the spontaneous closure of the lactone ring, which occurs under acidic or neutral conditions (reviewed in ). 4-coumaroyl 2'-hydroxylase, a 2-oxoglutarate-dependent dioxygenase enzyme that catalyzes this hydroxylation, was identified much later from the common rue, Ruta graveolens [PMID 22168819]. The purified enzyme could not accept 4-coumarate, but catalyzed the hydroxylation of the activated form 4-coumaroyl-CoA, producing 2,4-dihydroxycinnamate which undergoes spontaneous lactonization to form umbelliferone. The same enzyme can also hydroxylate 6'-hydroxyferuloyl-CoA, forming 6'-hydroxyferuloyl-CoA that lactonizes spontaneously to form scopoletin [PMID 22168819] (see scopoletin biosynthesis). and

Reactions in order:
1. 4-coumarate + coenzyme A + ATP => (E)-4-coumaroyl-CoA + AMP + diphosphate (EC 6.2.1.12; 4-COUMARATE--COA-LIGASE-RXN)
   enzyme: 4-coumarate--CoA ligase, encoded by Manes.08G066200, Manes.11G071800, Manes.01G124400, Manes.14G151400, Manes.04G059336, Manes.14G053850, Manes.04G095300, Manes.02G082000, Manes.06G117400, Manes.09G127000
2. (E)-4-coumaroyl-CoA + 2-oxoglutarate + dioxygen => 2,4-dihydroxycinnamoyl-CoA + succinate + CO2 (EC 1.14.11; RXN-12963)
   enzyme: 4-coumaroyl 2-hydroxylase, encoded by Manes.10G104600, Manes.08G063400, Manes.14G012206, Manes.01G177000, Manes.06G173264, Manes.06G173330, Manes.07G034900
3. 2,4-dihydroxycinnamoyl-CoA => umbelliferone + coenzyme A (RXN-12965; spontaneous)

Genes (17): Manes.08G066200, Manes.11G071800, Manes.01G124400, Manes.14G151400, Manes.04G059336, Manes.14G053850, Manes.04G095300, Manes.02G082000, Manes.06G117400, Manes.09G127000, Manes.10G104600, Manes.08G063400, Manes.14G012206, Manes.01G177000, Manes.06G173264, Manes.06G173330, Manes.07G034900
